A KEGG organism pathway
Organism: Borreliella californiensis (Prokaryotes > Bacteria > Spirochaetota > Borreliella)
The steps and any description are KEGG's general ones. This genome's genes are matched to them by orthology.
Only part of this genome's gene assignments is listed here.

## Reaction sequence 1 (genes listed for only part of it)
1. Glycerone phosphate <=> D-Glyceraldehyde 3-phosphate. D-Glyceraldehyde 3-phosphate <=> Glycerone phosphate (R01015, EC 5.3.1.1). Catalysed by triosephosphate isomerase (TIM): tpiA (QIA17_00805).
2. D-Glyceraldehyde 3-phosphate <=> 3-Phospho-D-glyceroyl phosphate. D-Glyceraldehyde 3-phosphate + Orthophosphate + NAD+ <=> 3-Phospho-D-glyceroyl phosphate + NADH + H+ (R01061, EC 1.2.1.12). Catalysed by glyceraldehyde 3-phosphate dehydrogenase (phosphorylating): gap (QIA17_00815).
3. 3-Phospho-D-glyceroyl phosphate <=> 3-Phospho-D-glycerate. Reaction R01512.
4. 3-Phospho-D-glycerate <=> 2-Phospho-D-glycerate. 2-Phospho-D-glycerate <=> 3-Phospho-D-glycerate (R01518, EC 5.4.2.11). Catalysed by 2,3-bisphosphoglycerate-dependent phosphoglycerate mutase: gpmA (QIA17_03845).
5. 2-Phospho-D-glycerate <=> Phosphoenolpyruvate. 2-Phospho-D-glycerate <=> Phosphoenolpyruvate + H2O (R00658, EC 4.2.1.11). Catalysed by enolase 1/2/3: eno (QIA17_02190).
6. Phosphoenolpyruvate => Pyruvate. ATP + Pyruvate <=> ADP + Phosphoenolpyruvate (R00200, EC 2.7.1.40). Catalysed by pyruvate kinase: pyk (QIA17_02245).

## Reaction sequence 2 (genes listed for only part of it)
1. alpha-D-Glucose => alpha-D-Glucose 6-phosphate. Reaction R01786 or R02189 or R09085.
2. alpha-D-Glucose 6-phosphate <=> D-Fructose 6-phosphate (R13199, EC 5.3.1.9). Catalysed by glucose-6-phosphate isomerase: QIA17_04210.
3. D-Fructose 6-phosphate => D-Fructose 1,6-bisphosphate. ATP + D-Fructose 6-phosphate <=> ADP + D-Fructose 1,6-bisphosphate (R00756, EC 2.7.1.11). Catalysed by 6-phosphofructokinase 1: QIA17_04195.
4. D-Fructose 1,6-bisphosphate <=> Glycerone phosphate + D-Glyceraldehyde 3-phosphate (R01068, EC 4.1.2.13). Catalysed by fructose-bisphosphate aldolase, class II: fbaA (QIA17_02740).
5. Glycerone phosphate <=> D-Glyceraldehyde 3-phosphate. Reaction R01015 (tpiA), as in step 1 of reaction sequence 1.
6. D-Glyceraldehyde 3-phosphate <=> 3-Phospho-D-glyceroyl phosphate. Reaction R01061 (gap), as in step 2 of reaction sequence 1.
7. 3-Phospho-D-glyceroyl phosphate <=> 3-Phospho-D-glycerate. Reaction R01512.
8. 3-Phospho-D-glycerate <=> 2-Phospho-D-glycerate. Reaction R01518 (gpmA), as in step 4 of reaction sequence 1.
9. 2-Phospho-D-glycerate <=> Phosphoenolpyruvate. Reaction R00658 (eno), as in step 5 of reaction sequence 1.
10. Phosphoenolpyruvate => Pyruvate. Reaction R00200 (pyk), as in step 6 of reaction sequence 1.

## Further reactions
  alpha-D-Glucose 6-phosphate <=> beta-D-Glucose 6-phosphate (R02739, EC 5.3.1.9). Catalysed by glucose-6-phosphate isomerase: QIA17_04210.
  alpha-D-Glucose 6-phosphate <=> beta-D-Fructose 6-phosphate (R02740, EC 5.3.1.9). Catalysed by glucose-6-phosphate isomerase: QIA17_04210.
  D-Fructose 6-phosphate <=> D-Fructose 1,6-bisphosphate. Diphosphate + D-Fructose 6-phosphate <=> Orthophosphate + D-Fructose 1,6-bisphosphate (R00764, EC 2.7.1.90). Catalysed by diphosphate-dependent phosphofructokinase: QIA17_00635.
  D-Glucose => alpha-D-Glucose 6-phosphate. Protein N(pi)-phospho-L-histidine + D-Glucose <=> Protein histidine + alpha-D-Glucose 6-phosphate (R02738, EC 2.7.1.199). Catalysed by sugar PTS system EIIA component: crr (QIA17_03310); maltose/glucose PTS system EIICB component: QIA17_00130, QIA17_01105, QIA17_03780.
  Salicin => Salicin 6-phosphate. Protein N(pi)-phospho-L-histidine + Salicin <=> Protein histidine + Salicin 6-phosphate (R04394, EC 2.7.1.-). Catalysed by sugar PTS system EIIA component: crr.
  Arbutin => Arbutin 6-phosphate. Protein N(pi)-phospho-L-histidine + Arbutin <=> Protein histidine + Arbutin 6-phosphate (R05132, EC 2.7.1.-). Catalysed by sugar PTS system EIIA component: crr.

Name of this pathway: Glycolysis / Gluconeogenesis - Borreliella californiensis
KEGG pathway bcaf00010
Class: Metabolism > Carbohydrate metabolism

Glycolysis is the process of converting glucose into pyruvate and generating small amounts of ATP (energy) and NADH (reducing power). It is a central pathway that produces important precursor metabolites: six-carbon compounds of glucose-6P and fructose-6P and three-carbon compounds of glycerone-P, glyceraldehyde-3P, glycerate-3P, phosphoenolpyruvate, and pyruvate. Acetyl-CoA, another important precursor metabolite, is produced by oxidative decarboxylation of pyruvate. When the enzyme genes of this pathway are examined in completely sequenced genomes, the reaction steps of three-carbon compounds from glycerone-P to pyruvate form a conserved core module, which is found in almost all organisms and which sometimes contains operon structures in bacterial genomes. Gluconeogenesis is a synthesis pathway of glucose from noncarbohydrate precursors. It is essentially a reversal of glycolysis with minor variations of alternative paths.

## Modules complete in this genome
  Glycolysis, core module involving three-carbon compounds (M00002)
